Pag.B12G001078.1.v3.1
Organism: Populus alba x Populus glandulosa

Ligands in cell-cell communication lists:
1. Pag.A06G000308.1.v3.1: listed by PlantPhoneDB; from orthologs
2. Pag.A10G001498.1.v3.1: listed by PlantPhoneDB; from orthologs
3. Pag.B06G000208.1.v3.1: listed by PlantPhoneDB; from orthologs
4. Pag.B10G001263.1.v3.1: listed by PlantPhoneDB; from orthologs
5. Pag.B12G001249.1.v3.1: listed by PlantPhoneDB; from orthologs